# Toluene degradation - Quatrionicoccus australiensis
KEGG pathway qau00623
Organism: Quatrionicoccus australiensis (Prokaryotes > Bacteria > Betaproteobacteria > Quatrionicoccus)
Genes are placed on KEGG's reference pathway by orthology. The organism may not use every step.
Class: Metabolism > Xenobiotics biodegradation and metabolism

Reactions:
- Toluene => o-Cresol. Toluene + Oxygen + NADH + H+ <=> o-Cresol + NAD+ + H2O (R03560, EC 1.14.13.243). Catalysed by phenol/toluene 2-monooxygenase (NADH) P3/A3: KI612_13870; phenol/toluene 2-monooxygenase (NADH) P1/A1: KI612_13880; phenol/toluene 2-monooxygenase (NADH) P2/A2: KI612_13875; phenol/toluene 2-monooxygenase (NADH) P4/A4: KI612_13865; phenol/toluene 2-monooxygenase (NADH) P5/A5: KI612_13860; phenol/toluene 2-monooxygenase (NADH) P0/A0: KI612_13885.
- o-Cresol => 2,3-Dihydroxytoluene. o-Cresol + Oxygen + NADH + H+ <=> 2,3-Dihydroxytoluene + NAD+ + H2O (R03608, EC 1.14.13.243). Catalysed by phenol/toluene 2-monooxygenase (NADH) P3/A3: KI612_13870; phenol/toluene 2-monooxygenase (NADH) P1/A1: KI612_13880; phenol/toluene 2-monooxygenase (NADH) P2/A2: KI612_13875; phenol/toluene 2-monooxygenase (NADH) P4/A4: KI612_13865; phenol/toluene 2-monooxygenase (NADH) P5/A5: KI612_13860; phenol/toluene 2-monooxygenase (NADH) P0/A0: KI612_13885.
- 3-Chloro-2-methyldienelactone => 3-Chloro-2-methylmaleylacetate. 3-Chloro-2-methyldienelactone + H2O <=> 3-Chloro-2-methylmaleylacetate (R09220, EC 3.1.1.45). Catalysed by carboxymethylenebutenolidase: KI612_00815.
- 2-Chloro-5-methyl-cis-dienelactone => 2-Chloro-5-methylmaleylacetate. 2-Chloro-5-methyl-cis-dienelactone + H2O <=> 2-Chloro-5-methylmaleylacetate (R09222, EC 3.1.1.45). Catalysed by carboxymethylenebutenolidase: KI612_00815.

Compounds on the reference map, across all species:
Succinyl-CoA; 4-Hydroxybenzoate; Benzoate; 3,4-Dihydroxybenzoate; Benzaldehyde; Benzoyl-CoA; Benzyl alcohol; 3-Hydroxybenzoate; 4-Hydroxybenzaldehyde; Toluene; 3-Cresol; 4-Cresol; o-Cresol; 4-Sulfobenzoate; 2,3-Dihydroxytoluene; 3-Hydroxybenzaldehyde; 3-Hydroxybenzyl alcohol; 3-Methyl-cis,cis-hexadienedioate; 3-Methylmuconolactone; 4-Methylmuconolactone; Toluene-cis-dihydrodiol; Toluene-4-sulfonate; 4-Sulfobenzyl alcohol; 4-Sulfobenzaldehyde; 4-Methylcatechol; Benzylsuccinate; Benzylsuccinyl-CoA; E-Phenylitaconyl-CoA; (2S)-[(R)-Hydroxy(phenyl)methyl]succinyl-CoA; (S)-2-Benzoylsuccinyl-CoA; 2,4-Dimethylphenol; 2,4-Dichlorotoluene; 4,6-Dichloro-3-methyl-cis-1,2-dihydroxycyclohexa-3,5-diene; 4,6-Dichloro-3-methylcatechol; 3,5-Dichloro-2-methylmuconate; 2-Chloro-5-methyl-cis-dienelactone; 2-Chloro-5-methylmaleylacetate; 5-Methylmaleylacetate; 2-Methyl-3-oxoadipate; 3,5-Dichloro-2-methylmuconolactone; 3-Chloro-2-methyldienelactone; 3-Chloro-2-methylmaleylacetate; 4-Methyl-3-oxoadipate-enol-lactone; 4-Methyl-3-oxoadipate; 4-Hydroxy-3-methylbenzaldehyde; 4-Hydroxy-3-methylbenzoate; 4-Hydroxyisophthalate

Related pathways:
- Benzoate degradation; Xylene degradation
